Organism: Tarenaya hassleriana
Source: MapMan bin assignment (PLAZA 5.0)

Genes assigned to this bin (1):
- THA.LOC104821456

MapMan bin: Solute transport > carrier-mediated transport > plastidial nitrite transporter (NITR2)
Identifier: 24.2.23
Parent bin: Solute transport > carrier-mediated transport
